7,8-dihydroneopterin triphosphate biosynthesis in Pseudomonas syringae pv. syringae B728a

Class: Cofactor biosynthesis. Proteins placed by automatic annotation (unreviewed entries).

Sub-pathway: 7,8-dihydroneopterin triphosphate from GTP
Step 1 of 1: GTP cyclohydrolase I (EC 3.5.4.16). Genes: folE (Psyr_1845, Q4ZVD0), folE (Psyr_1020, Q4ZXP6)
  GTP + H2O = 7,8-dihydroneopterin 3'-triphosphate + formate + H(+) [RHEA:17473]
